Cysteine biosynthesis in Synechocystis PCC 6803

Genome GCF_000009725.1 (Cyanobacteriota); 6 of 8 orthologous groups present.

- MET3, Sulfate adenylyltransferase small subunit (COG2046; EC 2.7.7.4): SGL_RS11000 (WP_010872955.1, 390 aa)
- CysC, Adenylylsulfate kinase (COG0529; EC 2.7.1.25): SGL_RS03840 (WP_010871586.1, 177 aa)
- CysH, Phosphoadenylyl sulfate (PAPS) reductase (COG0175; EC 1.8.4.8): SGL_RS03060 (WP_010871439.1, 249 aa)
- CysI, Sulfite reductase beta subunit (hemoprotein) (COG0155; EC 1.8.1.2): SGL_RS03380 (WP_010871499.1, 635 aa), SGL_RS14775 (WP_010873675.1, 502 aa)
- CysE, Serine acetyltransferase (COG1045; EC 2.3.1.30): SGL_RS10115 (WP_010872790.1, 249 aa)
- CysK, Cysteine synthase (COG0031; EC 2.5.1.47): SGL_RS02310 (WP_010871292.1, 325 aa), SGL_RS06370 (WP_014407087.1, 312 aa)
Not found in this genome: CysN (COG2895), CysJ (COG0369)
